Organism: Alterirhizorhabdus solaris. Proteins placed by automatic annotation (unreviewed entries).

Sub-pathway: cob(II)yrinate a,c-diamide from sirohydrochlorin (anaerobic route)
Step 10 of 10: cobyrinate a,c-diamide synthase (glutamine-hydrolyzing) (EC 6.3.5.11). Genes: cbiA (FOY91_19515, A0A558QT98)
  cob(II)yrinate + 2 L-glutamine + 2 ATP + 2 H2O = cob(II)yrinate a,c diamide + 2 L-glutamate + 2 ADP + 2 phosphate + 2 H(+) [RHEA:26289]

Sub-pathway: adenosylcobalamin from cob(II)yrinate a,c-diamide
Step 2 of 7: corrinoid adenosyltransferase (EC 2.5.1.17). Genes: cobO (FOY91_19505, A0A558QT26)
  2 cob(II)yrinate a,c diamide + reduced [electron-transfer flavoprotein] + 2 ATP = 2 adenosylcob(III)yrinate a,c-diamide + 2 triphosphate + oxidized [electron-transfer flavoprotein] + 3 H(+) [RHEA:11528]
  2 cob(II)alamin + reduced [electron-transfer flavoprotein] + 2 ATP = 2 adenosylcob(III)alamin + 2 triphosphate + oxidized [electron-transfer flavoprotein] + 3 H(+) [RHEA:28671]
Step 2 of 7: corrinoid adenosyltransferase (EC 2.5.1.17). Genes: FOY91_14080 (A0A558QZW5)
  2 cob(II)alamin + reduced [electron-transfer flavoprotein] + 2 ATP = 2 adenosylcob(III)alamin + 2 triphosphate + oxidized [electron-transfer flavoprotein] + 3 H(+) [RHEA:28671]
  2 cob(II)yrinate a,c diamide + reduced [electron-transfer flavoprotein] + 2 ATP = 2 adenosylcob(III)yrinate a,c-diamide + 2 triphosphate + oxidized [electron-transfer flavoprotein] + 3 H(+) [RHEA:11528]
Step 5 of 7: adenosylcobinamide-phosphate guanylyltransferase (EC 2.7.7.62); adenosylcobinamide kinase (EC 2.7.1.156). Genes: cobU (FOY91_08360, A0A558R6H3)
  adenosylcob(III)inamide phosphate + GTP + H(+) = adenosylcob(III)inamide-GDP + diphosphate [RHEA:22712]
  adenosylcob(III)inamide + ATP = adenosylcob(III)inamide phosphate + ADP + H(+) [RHEA:15769]
  adenosylcob(III)inamide + GTP = adenosylcob(III)inamide phosphate + GDP + H(+) [RHEA:15765]
Step 7 of 7: adenosylcobinamide-GDP ribazoletransferase (EC 2.7.8.26). Genes: cobS (FOY91_08340, A0A558R6G9)
  alpha-ribazole + adenosylcob(III)inamide-GDP = adenosylcob(III)alamin + GMP + H(+) [RHEA:16049]
  alpha-ribazole 5'-phosphate + adenosylcob(III)inamide-GDP = adenosylcob(III)alamin 5'-phosphate + GMP + H(+) [RHEA:23560]

Not placed at a step:
Other members. Genes: cobQ (FOY91_17605, A0A558QVJ3), cobD (FOY91_08350, A0A558R6G5)

Pathway: adenosylcobalamin biosynthesis (cofactor biosynthesis) in Alterirhizorhabdus solaris.
